Organism: Marinobacter antarcticus. Proteins placed by automatic annotation (unreviewed entries).

Sub-pathway: S-adenosyl-L-methionine from L-methionine
Step 1 of 1: methionine adenosyltransferase (EC 2.5.1.6). Genes: metK (SAMN05216369_1250, A0A1M6R173)
  L-methionine + ATP + H2O = S-adenosyl-L-methionine + phosphate + diphosphate [RHEA:21080]

Pathway: S-adenosyl-L-methionine biosynthesis (amino-acid biosynthesis) in Marinobacter antarcticus.
